Organism: Sorghum bicolor
Source: MapMan bin assignment (PLAZA 5.0)

Genes assigned to this bin (1):
- LOC8065105

MapMan bin: RNA biosynthesis > RNA polymerase I-dependent transcription > basal transcription factor (TFIa/RRN3)
Identifier: 15.2.1
Parent bin: RNA biosynthesis > RNA polymerase I-dependent transcription
